# Pyrimidine metabolism - Pseudooceanicola antarcticus S2H3
KEGG pathway panf00240
Organism: Pseudooceanicola antarcticus S2H3
The steps and any description are KEGG's general ones. This genome's genes are matched to them by orthology.
Only part of this genome's gene assignments is listed here.
Class: Metabolism > Nucleotide metabolism

[Reactions]
- dTMP => dTDP. ATP + dTMP <=> ADP + dTDP (R02094, EC 2.7.4.9). Catalysed by dTMP kinase: tmk (PspS2H3_27650).
- dUMP => dUDP. ATP + dUMP <=> ADP + dUDP (R02098, EC 2.7.4.9). Catalysed by dTMP kinase: tmk.
- dTTP => dTMP. dTTP + H2O <=> dTMP + Diphosphate (R11323, EC 3.6.1.9). Catalysed by nucleoside triphosphate diphosphatase: mazG (PspS2H3_17760).
- UTP => UMP. UTP + H2O <=> UMP + Diphosphate (R00662, EC 3.6.1.9). Catalysed by nucleoside triphosphate diphosphatase: mazG.
- CTP => CMP. CTP + H2O <=> CMP + Diphosphate (R00515, EC 3.6.1.9). Catalysed by nucleoside triphosphate diphosphatase: mazG.
